A KEGG organism pathway
Organism: Alexandromys fortis (reed vole) (Eukaryotes > Animals > Mammals > Rodents)
The steps and any description are KEGG's general ones. This genome's genes are matched to them by orthology.

[Interactions and regulation (reference wiring, genes placed by orthology)]
  Triiodothyronine activates the complex of Itgb3 + Itgav.
  The complex of Itgb3 + Itgav indirectly activates Plcb1 group (Plcb1, Plcb4, Plcb2, Plcb3, Plcd4, Plcd1, Plcd3, Plce1, Plcg1, Plcg2, Plcz1) and Hras/Kras/Nras.
  Hras/Kras/Nras activates Raf1.
  Raf1 activates Map2k1/Map2k2 by phosphorylation.
  Map2k1/Map2k2 activates Mapk1/Mapk3 by phosphorylation.
  Mapk1/Mapk3 activates Stat1, Tp53, Esr1 and Thrb by phosphorylation.
  Mapk1/Mapk3 activates Atp1a3 group (Atp1a3, Atp1a2, Atp1a1, Atp1b4, Atp1b3, Atp1b1, Atp1b2, Fxyd2, 126502112 [ATP1A]).
  Plcb1 group activates D-myo-Inositol 1,4,5-trisphosphate and Diacylglycerol.
  Diacylglycerol activates Prkca/Prkcb/Prkcg.
  Prkca/Prkcb/Prkcg indirectly activates Mapk1/Mapk3.
  Prkca/Prkcb/Prkcg activates Slc9a1 by phosphorylation.
  3',5'-Cyclic AMP activates Prkaca/Prkacb/126512697 [PKA].
  Prkaca/Prkacb/126512697 [PKA] activates Map2k1/Map2k2.
  The complex of Ncor1 + Hdac2 group (Hdac2, Hdac1, Hdac3, 126513557 [HDAC1_2]) binds the complex of Thra/Thrb + Rxra/Rxrb/Rxrg.
  Triiodothyronine binds Thra/Thrb.
  Thyroxine activates the complex of Itgb3 + Itgav.
  Calcium cation activates Prkca/Prkcb/Prkcg.
  The complex of Kat2a/Kat2b + Ncoa1/Ncoa2/Ncoa3 + Crebbp/126492110 [EP300] binds the complex of Thra/Thrb + Rxra/Rxrb/Rxrg.
  The complex of Med16 group (Med16, Med17, Med24, Med27, Med30) + Med1 + Med16 group binds the complex of Thra/Thrb + Rxra/Rxrb/Rxrg.
  Triiodothyronine activates the complex of Itgb3 + Itgav.
  The complex of Itgb3 + Itgav activates Src.
  Src activates Pik3ca group (Pik3ca, Pik3cb, Pik3cd, Pik3r2, Pik3r3, Pik3r1) by phosphorylation.
  Pik3ca group indirectly activates Atp1a3 group.
  Pik3ca group activates Phosphatidylinositol-3,4,5-trisphosphate.
  Pik3ca group activates Thra.
  Pik3ca group indirectly induces expression of Rcan2 and Hif1a.
  Phosphatidylinositol-3,4,5-trisphosphate activates Akt2/Akt3/Akt1.
  Akt2/Akt3/Akt1 activates Mdm2, Tbc1d4 and Pfkfb2 by phosphorylation.
  Akt2/Akt3/Akt1 inhibits Gsk3b, Tsc2, Bad, Foxo1 and Casp9 by phosphorylation.
  Tsc2 inhibits Rheb.
  Rheb activates Mtor.
  Gsk3b inhibits Ctnnb1 by phosphorylation.
  Mdm2 inhibits Tp53.
  Hif1a induces expression of Slc2a1 and Pfkm/Pfkp/Pfkl.
  Thrb induces expression of Ccnd1, Gata4, Rcan1, Hif1a, Myc, Myh6/Myh7, Atp2a1/Atp2a2/Atp2a3, Pln, Wnt4 and Ctnnb1.
  Triiodothyronine binds Thrb and Thra.
  Thrb activates Pik3ca group.
  Pdpk1 activates Akt2/Akt3/Akt1.
  Thra induces expression of Myh6/Myh7, Atp2a1/Atp2a2/Atp2a3, Pln, Wnt4, Ctnnb1, Notch1/Notch3/Notch4 and Bmp4.
  Thyroxine binds Thra.
  Thra activates Actg1/Actb/126505916 [ACTB_G1].

[Genes]
  Wnt4 (126509605): protein Wnt-4 [K00408]
  Pfkm (126492462): ATP-dependent 6-phosphofructokinase, muscle type isoform X1 [K00850; EC 2.7.1.11]
  Pfkp (126501542): ATP-dependent 6-phosphofructokinase, platelet type isoform X1 [K00850; EC 2.7.1.11]
  Pfkl (126502807): ATP-dependent 6-phosphofructokinase, liver type [K00850; EC 2.7.1.11]
  Pik3ca (126499173): phosphatidylinositol 4,5-bisphosphate 3-kinase catalytic subunit alpha isoform [K00922; EC 2.7.1.153]
  Pik3cb (126499912): phosphatidylinositol 4,5-bisphosphate 3-kinase catalytic subunit beta isoform isoform X1 [K00922; EC 2.7.1.153]
  Pik3cd (126508229): phosphatidylinositol 4,5-bisphosphate 3-kinase catalytic subunit delta isoform isoform X1 [K00922; EC 2.7.1.153]
  Plcg1 (126506998): 1-phosphatidylinositol 4,5-bisphosphate phosphodiesterase gamma-1 isoform X1 [K01116; EC 3.1.4.11]
  Fxyd2 (126510063): sodium/potassium-transporting ATPase subunit gamma (FXYD domain-containing ion transport regulator 2) [K01538]
  Atp1a3 (126491478): sodium/potassium-transporting ATPase subunit alpha-3 isoform X1 [K01539; EC 7.2.2.13]
  Atp1a2 (126502111): sodium/potassium-transporting ATPase subunit alpha-2 isoform X1 [K01539; EC 7.2.2.13]
  126502112: sodium/potassium-transporting ATPase subunit alpha-4 [K01539; EC 7.2.2.13]
  Atp1a1 (126510793): sodium/potassium-transporting ATPase subunit alpha-1 [K01539; EC 7.2.2.13]
  Atp1b4 (126494672): sodium/potassium-transporting ATPase subunit beta [K01540]
  Atp1b3 (126510664): sodium/potassium-transporting ATPase subunit beta [K01540]
  Atp1b1 (126511249): sodium/potassium-transporting ATPase subunit beta [K01540]
  Atp1b2 (126513932): sodium/potassium-transporting ATPase subunit beta [K01540]
  Dio1 (126497952): type I iodothyronine deiodinase isoform X1 [K01562; EC 1.21.99.4]
  Ctnnb1 (126501053): catenin beta-1 [K02105]
  Bad (126498361): Bcl-2-antagonist of cell death [K02158]
  Notch1 (126509274): Notch 1 [K02599]
  Pik3r2 (126491758): phosphatidylinositol 3-kinase regulatory subunit beta [K02649]
  Pik3r3 (126494148): phosphatidylinositol 3-kinase regulatory subunit gamma [K02649]
  Pik3r1 (126512534): phosphatidylinositol 3-kinase regulatory subunit alpha isoform X1 [K02649]
  Prkca (126514970): protein kinase C alpha type [K02677; EC 2.7.11.13]
  Hras (126498807): GTPase HRas [K02833]
  Gsk3b (126505874): glycogen synthase kinase-3 beta [K03083; EC 2.7.11.26]
  Prkaca (126487741): cAMP-dependent protein kinase catalytic subunit alpha [K04345; EC 2.7.11.11]
  Prkacb (126512376): cAMP-dependent protein kinase catalytic subunit beta isoform X1 [K04345; EC 2.7.11.11]
  126512697: cAMP-dependent protein kinase catalytic subunit alpha-like [K04345; EC 2.7.11.11]
  Raf1 (126505550): RAF proto-oncogene serine/threonine-protein kinase isoform X1 [K04366; EC 2.7.11.1]
  Map2k1 (126507499): dual specificity mitogen-activated protein kinase kinase 1 isoform X1 [K04368; EC 2.7.12.2]
  Map2k2 (126489299): dual specificity mitogen-activated protein kinase kinase 2 isoform X1 [K04369; EC 2.7.12.2]
  Mapk1 (126489023): mitogen-activated protein kinase 1 [K04371; EC 2.7.11.24]
  Mapk3 (126515955): mitogen-activated protein kinase 3 [K04371; EC 2.7.11.24]
  Myc (126503554): myc proto-oncogene protein [K04377]
  Casp9 (126509557): caspase-9 [K04399; EC 3.4.22.62]
  Tp53 (126513928): cellular tumor antigen p53 isoform X1 [K04451]
  Akt2 (126492538): RAC-beta serine/threonine-protein kinase [K04456; EC 2.7.11.1]
  Akt3 (126502126): RAC-gamma serine/threonine-protein kinase isoform X1 [K04456; EC 2.7.11.1]
  Akt1 (126509082): RAC-alpha serine/threonine-protein kinase [K04456; EC 2.7.11.1]
  126492110: histone acetyltransferase p300 [K04498; EC 2.3.1.48]
  Crebbp (126492263): CREB-binding protein isoform X1 [K04498; EC 2.3.1.48]
  Ccnd1 (126498427): G1/S-specific cyclin-D1 [K04503]
  Ncor1 (126514638): nuclear receptor co-repressor 1 [K04650]
  Bmp4 (126513813): bone morphogenetic protein 4 isoform X1 [K04662]
  Thra (126510246): thyroid hormone receptor alpha [K05547]
  Actg1 (126500538): actin, cytoplasmic 2 [K05692]
  126505916: LOW QUALITY PROTEIN: actin-like [K05692]
  Actb (126514350): actin, cytoplasmic 1 [K05692]
  Src (126507045): proto-oncogene tyrosine-protein kinase Src [K05704; EC 2.7.10.2]
  Slc9a1 (126506383): sodium/hydrogen exchanger 1 isoform X1 [K05742]
  Pln (126499047): phospholamban [K05852]
  Atp2a1 (126488249): sarcoplasmic/endoplasmic reticulum calcium ATPase 1 isoform X1 [K05853; EC 7.2.2.10]
  Atp2a2 (126511737): sarcoplasmic/endoplasmic reticulum calcium ATPase 2 isoform X1 [K05853; EC 7.2.2.10]
  Atp2a3 (126514016): sarcoplasmic/endoplasmic reticulum calcium ATPase 3 isoform X1 [K05853; EC 7.2.2.10]
  Plcd4 (126492923): 1-phosphatidylinositol 4,5-bisphosphate phosphodiesterase delta-4 [K05857; EC 3.1.4.11]
  Plcd1 (126501088): 1-phosphatidylinositol 4,5-bisphosphate phosphodiesterase delta-1 isoform X1 [K05857; EC 3.1.4.11]
  Plcd3 (126510157): 1-phosphatidylinositol 4,5-bisphosphate phosphodiesterase delta-3 isoform X1 [K05857; EC 3.1.4.11]
  Plcb1 (126494829): 1-phosphatidylinositol 4,5-bisphosphate phosphodiesterase beta-1 isoform X1 [K05858; EC 3.1.4.11]
  Plcb4 (126496688): 1-phosphatidylinositol 4,5-bisphosphate phosphodiesterase beta-4 isoform X1 [K05858; EC 3.1.4.11]
  Plcb2 (126496753): 1-phosphatidylinositol 4,5-bisphosphate phosphodiesterase beta-2 isoform X1 [K05858; EC 3.1.4.11]
  Plcb3 (126498359): 1-phosphatidylinositol 4,5-bisphosphate phosphodiesterase beta-3 [K05858; EC 3.1.4.11]
  Plcg2 (126502936): 1-phosphatidylinositol 4,5-bisphosphate phosphodiesterase gamma-2 [K05859; EC 3.1.4.11]
  Plce1 (126510646): 1-phosphatidylinositol 4,5-bisphosphate phosphodiesterase epsilon-1 [K05860; EC 3.1.4.11]
  Plcz1 (126497264): 1-phosphatidylinositol 4,5-bisphosphate phosphodiesterase zeta-1 [K05861; EC 3.1.4.11]
  Kat2a (126510302): histone acetyltransferase KAT2A isoform X1 [K06062; EC 2.3.1.48]
  Kat2b (126515447): histone acetyltransferase KAT2B isoform X1 [K06062; EC 2.3.1.48]
  Hdac2 (126499016): histone deacetylase 2 [K06067; EC 3.5.1.98]
  Hdac1 (126507378): histone deacetylase 1 isoform X1 [K06067; EC 3.5.1.98]
  126513557: histone deacetylase 1-like [K06067; EC 3.5.1.98]
  Pdpk1 (126514348): 3-phosphoinositide-dependent protein kinase 1 isoform X1 [K06276; EC 2.7.11.1]
  Itgav (126487714): integrin alpha-V isoform X1 [K06487]
  Itgb3 (126487550): integrin beta-3 isoform X1 [K06493]
  Mdm2 (126515657): E3 ubiquitin-protein ligase Mdm2 isoform X1 [K06643; EC 2.3.2.27]
  Foxo1 (126499179): forkhead box protein O1 [K07201]
  Mtor (126508140): serine/threonine-protein kinase mTOR [K07203; EC 2.7.11.1]
  Tsc2 (126498654): tuberous sclerosis 2 [K07207]
  Rheb (126489429): Ras homolog enriched in brain [K07208]
  Slc2a1 (126513152): solute carrier family 2, facilitated glucose transporter member 1 [K07299]
  Dio3 (126509131): thyroxine 5-deiodinase [K07754; EC 1.21.99.3]
  Kras (126515221): GTPase KRas isoform X1 [K07827]
  Nras (126510868): GTPase NRas [K07828]
  Slc16a10 (126499095): MFS transporter, MCT family, solute carrier family 16 (monocarboxylic acid transporters), member 10 [K08187]
  Slc16a2 (126491579): MFS transporter, MCT family, solute carrier family 16 (monocarboxylic acid transporters), member 2 [K08231]
  Hif1a (126508397): hypoxia-inducible factor 1-alpha isoform X1 [K08268]
  Thrb (126500609): thyroid hormone receptor beta [K08362]
  Rxra (126509214): LOW QUALITY PROTEIN: retinoic acid receptor RXR-alpha [K08524]
  Rxrb (126499653): retinoic acid receptor RXR-beta isoform X1 [K08525]
  Rxrg (126511271): retinoic acid receptor RXR-gamma isoform X1 [K08526]
  Esr1 (126497559): estrogen receptor isoform X1 [K08550]
  Slco1c1 (126497397): solute carrier organic anion transporter family, member 1C [K08747]
  Ncoa1 (126490712): nuclear receptor coactivator 1 isoform X1 [K09101; EC 2.3.1.48]
  Gata4 (126507583): transcription factor GATA-4 isoform X1 [K09183]
  Stat1 (126511873): signal transducer and activator of transcription 1-alpha/beta [K11220]
  Ncoa2 (126501413): nuclear receptor coactivator 2 [K11255]
  Ncoa3 (126506832): nuclear receptor coactivator 3 isoform X1 [K11256; EC 2.3.1.48]
  Hdac3 (126491941): histone deacetylase 3 [K11404; EC 3.5.1.98]
  Med17 (126487677): mediator of RNA polymerase II transcription subunit 17 [K15133]
  Med30 (126491859): mediator of RNA polymerase II transcription subunit 30 [K15143]
  Med1 (126510300): mediator of RNA polymerase II transcription subunit 1 [K15144]
  Med16 (126489223): mediator of RNA polymerase II transcription subunit 16 [K15159]
  Med24 (126510364): mediator of RNA polymerase II transcription subunit 24 [K15167]
  Med27 (126509297): mediator of RNA polymerase II transcription subunit 27 [K15170]
  Myh6 (126490887): myosin-6 [K17751]
  Myh7 (126490888): myosin-7 isoform X1 [K17751]
  Rcan1 (126515268): calcipressin-1 isoform X1 [K17901]
  Tbc1d4 (126503120): TBC1 domain family member 4 isoform X1 [K17902]
  Rcan2 (126486867): calcipressin-2 [K17903]
  Dio2 (126507778): type II iodothyronine deiodinase isoform X1 [K17904; EC 1.21.99.4]
  Pfkfb2 (126505120): 6-phosphofructo-2-kinase/fructose-2, 6-bisphosphatase 2 isoform X1 [K19029; EC 2.7.1.105, 3.1.3.46]
  Prkcb (126502354): protein kinase C beta type isoform X1 [K19662; EC 2.7.11.13]
  Prkcg (126493096): protein kinase C gamma type [K19663; EC 2.7.11.13]
  Notch3 (126504072): Notch 3 [K20995]
  Notch4 (126495198): Notch 4 [K20996]

The pathway described above: Thyroid hormone signaling pathway - Alexandromys fortis (reed vole)
KEGG pathway mfot04919
Class: Organismal Systems > Endocrine system
